L-lysine biosynthesis via DAP pathway in Hippea maritima DSM 10411

Class: Amino-acid biosynthesis. Proteins placed by automatic annotation (unreviewed entries).

Sub-pathway: (S)-tetrahydrodipicolinate from L-aspartate
Step 1 of 4: aspartate kinase (EC 2.7.2.4). Genes: Hipma_0032 (F2LWN7)
  L-aspartate + ATP = 4-phospho-L-aspartate + ADP [RHEA:23776]
Step 2 of 4: aspartate-semialdehyde dehydrogenase (EC 1.2.1.11). Genes: asd (Hipma_1109, F2LWG6)
  L-aspartate 4-semialdehyde + phosphate + NADP(+) = 4-phospho-L-aspartate + NADPH + H(+) [RHEA:24284]
Step 3 of 4: 4-hydroxy-tetrahydrodipicolinate synthase (EC 4.3.3.7). Genes: dapA (Hipma_0268, F2LXY0)
  L-aspartate 4-semialdehyde + pyruvate = (2S,4S)-4-hydroxy-2,3,4,5-tetrahydrodipicolinate + H2O + H(+) [RHEA:34171]
Step 4 of 4: 4-hydroxy-tetrahydrodipicolinate reductase (EC 1.17.1.8). Genes: dapB (Hipma_0269, F2LXY1)
  (S)-2,3,4,5-tetrahydrodipicolinate + NADP(+) + H2O = (2S,4S)-4-hydroxy-2,3,4,5-tetrahydrodipicolinate + NADPH + H(+) [RHEA:35331]
  (S)-2,3,4,5-tetrahydrodipicolinate + NAD(+) + H2O = (2S,4S)-4-hydroxy-2,3,4,5-tetrahydrodipicolinate + NADH + H(+) [RHEA:35323]

Sub-pathway: DL-2,6-diaminopimelate from LL-2,6-diaminopimelate
Step 1 of 1: diaminopimelate epimerase (EC 5.1.1.7). Genes: dapF (Hipma_0267, F2LXX9)
  (2S,6S)-2,6-diaminopimelate = meso-2,6-diaminopimelate [RHEA:15393]

Sub-pathway: L-lysine from DL-2,6-diaminopimelate
Step 1 of 1: diaminopimelate decarboxylase (EC 4.1.1.20). Genes: lysA (Hipma_0266, F2LXX8)
  meso-2,6-diaminopimelate + H(+) = L-lysine + CO2 [RHEA:15101]
